Protein homeostasis > autophagy > phagophore expansion > ATG8-binding cargo receptor activities
Coffea canephora, MapMan bin assignment (PLAZA 5.0)

Identifier: 19.3.3.1
Parent bin: Protein homeostasis > autophagy > phagophore expansion
Child terms with annotated genes: Protein homeostasis > autophagy > phagophore expansion > ATG8-binding cargo receptor activities > cargo receptor protein (ATI1/2) (1); Protein homeostasis > autophagy > phagophore expansion > ATG8-binding cargo receptor activities > cargo receptor protein (NBR1) (1); Protein homeostasis > autophagy > phagophore expansion > ATG8-binding cargo receptor activities > cargo receptor protein (ATI3) (4); Protein homeostasis > autophagy > phagophore expansion > ATG8-binding cargo receptor activities > cargo receptor protein (PUX7/8/9/13) (2)

Protein homeostasis > autophagy > phagophore expansion > ATG8-binding cargo receptor activities > cargo receptor protein (ATI1/2) (1):
Cc02_g38170

Protein homeostasis > autophagy > phagophore expansion > ATG8-binding cargo receptor activities > cargo receptor protein (NBR1) (1):
Cc04_g11550

Protein homeostasis > autophagy > phagophore expansion > ATG8-binding cargo receptor activities > cargo receptor protein (ATI3) (4):
- Cc01_g02410
- Cc02_g14720
- Cc05_g08130
- Cc05_g11360

Protein homeostasis > autophagy > phagophore expansion > ATG8-binding cargo receptor activities > cargo receptor protein (PUX7/8/9/13) (2):
- Cc08_g14060
- Cc11_g03300
